One subsystem of AGORA2 Silanimonas lenta DSM 16282, a genome-scale metabolic model of Silanimonas lenta DSM 16282, version 2.01: 23 reactions and 21 genes.

- 5 Methyltetrahydropteroyltri L glutamate + S-Adenosyl-L-homocysteine + H+ <=> S-Adenosyl-L-methionine + Tetrahydropteroyltri L glutamate in the cytosol. Methyltransferase (EC 2.1.1.-), encoded by g.207277.CDS.2150.
- S-Adenosyl-L-homocysteine + H2O <=> Adenosine + L-homocysteine in the cytosol. Adenosylhomocysteinase (EC 3.3.1.1), encoded by g.207277.CDS.1297 or g.207277.CDS.1411.
- L-homocysteine + L-serine => L-cystathionine + H2O in the cytosol. Cystathionine Beta-Synthase (EC 4.2.1.22), encoded by g.207277.CDS.1784 or g.207277.CDS.1784.
- L-cystathionine + H2O => 2-Oxobutanoate + L-cysteine + Ammonium in the cytosol. Cystathionine G-Lyase (EC 4.4.1.1), encoded by g.207277.CDS.1984 or g.207277.CDS.1183.
- H2O + O-Succinyl-L-homoserine <=> 2-Oxobutanoate + H+ + Ammonium + Succinate in the cytosol. O-succinylhomoserine lyase (elimination), reversible (EC 4.2.99.9), encoded by g.207277.CDS.1233.
- L-cysteine + O-Succinyl-L-homoserine <=> L-cystathionine + H+ + Succinate in the cytosol. O-succinylhomoserine lyase reversible (EC 4.2.99.9), encoded by g.207277.CDS.1233.
- L-cysteine + H2O => Hydrogen sulfide + Ammonium + Pyruvate in the cytosol. Cysteine Desulfhydrase (EC 4.4.1.1), encoded by g.207277.CDS.1984 or g.207277.CDS.1183.
- O-Acetyl-L-serine + Hydrogen sulfide => Acetate + L-cysteine + H+ in the cytosol. cysteine synthase (EC 2.5.1.47), encoded by g.207277.CDS.1400 or g.207277.CDS.60.
- O-Acetyl-L-serine + Reduced thioredoxin + thiosulfate(2-) <=> Acetate + L-cysteine + H+ + Sulfite + Oxidized thioredoxin in the cytosol. cysteine synthase (Thiosulfate) (EC 2.5.1.47), encoded by g.207277.CDS.1400.
- O-Acetyl-L-homoserine + L-cysteine => Acetate + L-cystathionine + H+ in the cytosol. O-Acetyl-L-homoserine succinate-lyase (adding cysteine) (EC 2.5.1.48), encoded by g.207277.CDS.1233.
- L-Methionine Sulfoxide + Reduced thioredoxin <=> H2O + L-methionine + Oxidized thioredoxin in the cytosol. L-methionine-S-oxide reductase, reversible (EC 1.8.4.13, 1.8.4.14), encoded by g.207277.CDS.857.
- ATP + H2O + L-methionine => S-Adenosyl-L-methionine + phosphate + Diphosphate in the cytosol. Methionine Adenosyltransferase (EC 2.5.1.6), encoded by g.207277.CDS.1508.
- 5-Methyltetrahydrofolate + L-homocysteine => H+ + L-methionine + 5,6,7,8-Tetrahydrofolate in the cytosol. Methionine Synthase (EC 2.1.1.13), encoded by g.207277.CDS.858.
- 5 Methyltetrahydropteroyltri L glutamate + L-homocysteine => L-methionine + Tetrahydropteroyltri L glutamate in the cytosol. 5 methyltetrahydropteroyltriglutamate homocysteine S methyltransferase (EC 2.1.1.14), encoded by g.207277.CDS.2150.
- 2-Hydroxy-3-keto-5-methylthiopentenyl-1-phosphate => 2,3-diketo-5-methylthio-1-phosphopentane in the cytosol. 2-Hydroxy-3-keto-5-methylthiopentenyl-1-phosphate isomerase (EC 5.3.2.5), encoded by g.207277.CDS.1858.
- 2,3-diketo-5-methylthio-1-phosphopentane + H2O => 1,2-Dihydroxy-5-(Methylthio)Pent-1-En-3-One + H+ + phosphate in the cytosol. Acireductone Synthase (Homo Sapiens), encoded by g.207277.CDS.1858.
- 1,2-Dihydroxy-5-(Methylthio)Pent-1-En-3-One + O2 => 2-keto-4-methylthiobutyrate + Formate + H+ in the cytosol. Acireductone Dixoygenase 1 (Homo Sapiens), encoded by g.207277.CDS.1682.
- 2-keto-4-methylthiobutyrate + L-glutamate => 2-Oxoglutarate + L-methionine in the cytosol. 2-keto-4-methylthiobutyrate transamination (EC 2.6.1.5, 2.6.1.57), encoded by g.207277.CDS.872.
- Acetyl-CoA + L-homoserine <=> O-Acetyl-L-homoserine + CoA in the cytosol. homoserine O-trans-acetylase (EC 2.3.1.31), encoded by g.207277.CDS.1112 or g.207277.CDS.868.
- 3-Mercaptolactate + NAD+ <=> H+ + 3-mercaptopyruvate + NADH in the cytosol. 3-Mercaptolactate:NAD+ Oxidoreductase (EC 1.1.1.27), encoded by g.207277.CDS.2061.
- hydrogen cyanide + 3-mercaptopyruvate => H+ + Pyruvate + thiocyanate in the cytosol. 3-Mercaptopyruvate Sulfurtransferase (EC 2.8.1.2), encoded by g.207277.CDS.151.
- Phosphoadenosine phosphosulfate + Reduced thioredoxin => 2 H+ + adenosine 3,5-bismonophosphate(4-) + Sulfite + Oxidized thioredoxin in the cytosol. RE3009C, encoded by unknown gene and g.207277.CDS.1894.
- L-serine => Ammonium + Pyruvate in the cytosol. L-Serine Ammonia-Lyase Ec:4.3.1.17, encoded by g.207277.CDS.2044.

Genes: g.207277.CDS.2150, g.207277.CDS.1297, g.207277.CDS.1411, g.207277.CDS.1984, g.207277.CDS.1183, g.207277.CDS.1400, g.207277.CDS.60, g.207277.CDS.1784, g.207277.CDS.1682, g.207277.CDS.1858, g.207277.CDS.1112, g.207277.CDS.868, g.207277.CDS.2061, g.207277.CDS.151, g.207277.CDS.1508, g.207277.CDS.1233, g.207277.CDS.858, g.207277.CDS.857, g.207277.CDS.1894, g.207277.CDS.872, g.207277.CDS.2044

Subsystem: Methionine and cysteine metabolism